Organism: Meinhardsimonia xiamenensis. Proteins placed by automatic annotation (unreviewed entries).

Sub-pathway: L-seryl-tRNA(Sec) from L-serine and tRNA(Sec)
Step 1 of 1: serine--tRNA ligase (EC 6.1.1.11). Genes: serS (SAMN05216257_102589, A0A1G9BKX9)
  tRNA(Sec) + L-serine + ATP = L-seryl-tRNA(Sec) + AMP + diphosphate + H(+) [RHEA:42580]
  tRNA(Ser) + L-serine + ATP = L-seryl-tRNA(Ser) + AMP + diphosphate + H(+) [RHEA:12292]

Pathway: selenocysteinyl-tRNA(Sec) biosynthesis (aminoacyl-trna biosynthesis) in Meinhardsimonia xiamenensis.
